One subsystem of AGORA2 Mycoplasma hyopneumoniae 168, a genome-scale metabolic model of Mycoplasma hyopneumoniae 168, version 2.01: 9 reactions and 15 genes.
Reactions are grouped by the subsystem they have in other AGORA2 strains.

- alpha-D-Ribose 1-phosphate ⇌ alpha-D-Ribose 5-phosphate in the cytoplasm. Phosphopentomutase (EC 5.4.2.-, 5.4.2.2, 5.4.2.7), encoded by MHP168_RS00760 or WP_014579625.1 or MHP168_RS00765.
- ATP + alpha-D-Ribose 5-phosphate ⇌ AMP + proton + 5-Phospho-alpha-D-ribose 1-diphosphate in the cytoplasm. Phosphoribosylpyrophosphate Synthetase (EC 2.7.6.1), encoded by WP_014580023.1 or MHP168_RS03465.
- alpha-D-Ribose 5-phosphate + D-xylulose 5-phosphate(2-) ⇌ Glyceraldehyde 3-phosphate + Sedoheptulose 7-phosphate in the cytoplasm. Transketolase (EC 2.2.1.1), encoded by 907287.3.492_42.peg.
- 2-deoxy-D-ribose 5-phosphate(2-) ⇌ Acetaldehyde + Glyceraldehyde 3-phosphate in the cytoplasm. 2-Deoxy-D-ribose-5-phosphate acetaldehyde-lyase (EC 4.1.2.4), encoded by MHP168_RS02845.
- D-Erythrose 4-phosphate + D-xylulose 5-phosphate(2-) ⇌ D-Fructose 6-phosphate + Glyceraldehyde 3-phosphate in the cytoplasm. Transketolase (EC 2.2.1.1), encoded by 907287.3.492_42.peg.
- ATP + Sedoheptulose 7-phosphate → ADP + proton + Sedoheptulose 1,7-bisphosphate in the cytoplasm. ATPSedoheptulose 7-phosphate 1-phosphotransferase (EC 2.7.1.11), encoded by MHP168_RS01030 or WP_014579656.1.
- Sedoheptulose 1,7-bisphosphate ⇌ Dihydroxyacetone phosphate + D-Erythrose 4-phosphate in the cytoplasm. Sedoheptulose 1,7-bisphosphate D-glyceraldehyde-3-phosphate-lyase (EC 4.1.2.13), encoded by MHP168_RS00065.
- D-ribulose 5-phosphate(2-) ⇌ D-xylulose 5-phosphate(2-) in the cytoplasm. Ribulose 5-Phosphate 3-Epimerase (EC 5.1.3.1), encoded by WP_044278034.1 or MHP168_RS00815 or WP_044278012.1 or MHP168_RS03005 or WP_014579631.1.
- 2-Deoxy-D-ribose 1-phosphate ⇌ 2-deoxy-D-ribose 5-phosphate(2-) in the cytoplasm. 2-Deoxy-D-Ribose 1-Phosphate 1, 5-Phosphomutase Ec:5.4.2.7, encoded by WP_014579625.1 or MHP168_RS00765 or MHP168_RS00760.

Genes: MHP168_RS02845, MHP168_RS00065, MHP168_RS01030, WP_014579656.1, MHP168_RS00760, WP_014579625.1, MHP168_RS00765, WP_014580023.1, MHP168_RS03465, WP_044278034.1, MHP168_RS00815, WP_044278012.1, MHP168_RS03005, WP_014579631.1, 907287.3.492_42.peg

Subsystem: Pentose phosphate pathway